Oxidative phosphorylation in Saccharomyces kudriavzevii IFO 1802

Class: Energy metabolism. Proteins placed by automatic annotation (unreviewed entries).

Other members. Genes: YHR051W (SKUD_134702, J5PRK2), YLR395C (SKUD_206610, J6EHZ8)
